myricetin gentiobioside biosynthesis

Organism: Zea mays NC350
Source: MaizeGDB_E2P2_NC350 E2P2 pathway table (computationally predicted pathway/genome database)

Reaction steps:
1. myricetin + UDP-α-D-glucose => myricetin 3-O-β-D-glucoside + UDP (EC 2.4.1.91; RXN-13822)
   enzyme: flavonol 3-O-glucosyltransferase, encoded by Zm00036ab059620, Zm00036ab059640, Zm00036ab059650, Zm00036ab070410, Zm00036ab073200, Zm00036ab073230, Zm00036ab073240, Zm00036ab079180, Zm00036ab101250, Zm00036ab101930, Zm00036ab101940, Zm00036ab112110, Zm00036ab204710, Zm00036ab246460, Zm00036ab251760, Zm00036ab251770, Zm00036ab254080, Zm00036ab254120, Zm00036ab396610, Zm00036ab396660, Zm00036ab444850
2. myricetin 3-O-β-D-glucoside + UDP-α-D-glucose => myricetin 3-O-gentiobioside + UDP + H+ (EC 2.4.1; RXN-13823)
   no enzyme is linked to this step in the database

Genes (21): Zm00036ab059620, Zm00036ab059640, Zm00036ab059650, Zm00036ab070410, Zm00036ab073200, Zm00036ab073230, Zm00036ab073240, Zm00036ab079180, Zm00036ab101250, Zm00036ab101930, Zm00036ab101940, Zm00036ab112110, Zm00036ab204710, Zm00036ab246460, Zm00036ab251760, Zm00036ab251770, Zm00036ab254080, Zm00036ab254120, Zm00036ab396610, Zm00036ab396660, Zm00036ab444850

Identifier: PWY-7140
Pathway class: Flavonol Biosynthesis
Linked pathways: myricetin -> syringetin biosynthesis
Evidence in the reference record: computational

Summary (from the reference record of this pathway):
Myricetin and its glycosides belong to the subclass of flavonols, which constitute one of the largest groups within the flavonoids and stand out because of the magnitude of modifications on the flavonol core [PMID 17587669] [PMID 16137727]. Glucosylation is an important and regular modification reaction in plant metabolism. The attachment of sugar molecules enables several strategies; it is protective, stabilizing and adds properties such as solubility for transport of molecules tolerance [PMID 10973093]. Flavonols inclusive myricetin and its glucosides are wide spread in the plant kingdom (e.g. [PMID 22279376]) and have a variety of useful pharmacological properties. Myricetin prevents aggregation of amyloids which cause Alzheimer's disease [PMID 22961751] [PMID 22995388] and show antiviral, antibacterial, antiprotozoal, hypoglycemic, anticancer and diuretic activity [PMID 22279376] [PMID 22195992]. Flavonol glucosides, inclusive myricetin glucosides, are involved in flower coloration [PMID 22485167], hence playing a part in developmental processes in plants. Myricetin 3-O-glucosyltransferases [PMID 19733370] and myricetin 3-O-glucoside 1,6-glucosyltransferases [PMID 19561332] [PMID 17940060] are the enzymes catalyzing the formation of myricetin 3-O-gentiobioside via myricetin 3-O-glucoside. Although the glucosyltransferases serve a broader spectrum of flavonoids and phenolics (for example see quercetin gentiotetraside biosynthesis, kaempferol gentiobioside biosynthesis) the observed strict regiospecificity of the glucosyltransferases towards their potential substrates emphasizes a strong preference of flavonoles over other flavonoids or phenolics. The occurrence and physiological role of the various flavonol gentiobiosides remains to be shown.
